Organism: Brevibacillus antibioticus. Proteins placed by automatic annotation (unreviewed entries).

Sub-pathway: CTP from cytidine
Step 1 of 3: uridine/cytidine kinase (EC 2.7.1.48). Genes: udk (E8L90_13345, A0A4U2Y708)
  uridine + ATP = UMP + ADP + H(+) [RHEA:16825]
  cytidine + ATP = CMP + ADP + H(+) [RHEA:24674]

Pathway: CTP biosynthesis via salvage pathway (pyrimidine metabolism) in Brevibacillus antibioticus.
